Organism: Candidatus Methylomirabilis lanthanidiphila. Proteins placed by automatic annotation (unreviewed entries).

Sub-pathway: D-glyceraldehyde 3-phosphate and glycerone phosphate from D-glucose
Step 2 of 4: glucose-6-phosphate isomerase (EC 5.3.1.9). Genes: tal (MELA_00967, A0A564ZH25), pgi (MELA_01557, A0A564ZIL2)
  alpha-D-glucose 6-phosphate = beta-D-fructose 6-phosphate [RHEA:11816]
Step 3 of 4: diphosphate--fructose-6-phosphate 1-phosphotransferase (EC 2.7.1.90). Genes: pfp (MELA_02909, A0A564ZME8)
  beta-D-fructose 6-phosphate + diphosphate = beta-D-fructose 1,6-bisphosphate + phosphate + H(+) [RHEA:13613]
Step 4 of 4: fructose-bisphosphate aldolase (EC 4.1.2.13). Genes: MELA_00883 (A0A564ZGQ6)
  beta-D-fructose 1,6-bisphosphate = D-glyceraldehyde 3-phosphate + dihydroxyacetone phosphate [RHEA:14729]

Sub-pathway: D-glyceraldehyde 3-phosphate from glycerone phosphate
Step 1 of 1: triose-phosphate isomerase (EC 5.3.1.1). Genes: tpiA (MELA_01329, A0A564ZI35)
  D-glyceraldehyde 3-phosphate = dihydroxyacetone phosphate [RHEA:18585]

Sub-pathway: pyruvate from D-glyceraldehyde 3-phosphate
Step 2 of 5: phosphoglycerate kinase (EC 2.7.2.3). Genes: pgk (MELA_01328, A0A564ZIF7)
  (2R)-3-phosphoglycerate + ATP = (2R)-3-phospho-glyceroyl phosphate + ADP [RHEA:14801]
Step 4 of 5: phosphopyruvate hydratase (EC 4.2.1.11). Genes: eno (MELA_01598, A0A564ZK28)
  (2R)-2-phosphoglycerate = phosphoenolpyruvate + H2O [RHEA:10164]
Step 5 of 5: pyruvate kinase (EC 2.7.1.40). Genes: pyk (MELA_02777, A0A564ZM27)
  pyruvate + ATP = phosphoenolpyruvate + ADP + H(+) [RHEA:18157]

Pathway: glycolysis (carbohydrate degradation) in Candidatus Methylomirabilis lanthanidiphila.
